Organism: Coffea canephora
Source: MapMan bin assignment (PLAZA 5.0)

Genes assigned to this bin (1):
- Cc02_g34270

MapMan bin: Protein biosynthesis > organelle machinery > mitochondrial ribosome > large ribosomal subunit proteome > component mtRPL18
Identifier: 17.7.1.1.17
Parent bin: Protein biosynthesis > organelle machinery > mitochondrial ribosome > large ribosomal subunit proteome
